Organism: Aurantiacibacter luteus. Proteins placed by automatic annotation (unreviewed entries).

Sub-pathway: glutathione from L-cysteine and L-glutamate
Step 2 of 2: glutathione synthase (EC 6.3.2.3). Genes: gshB (AAW00_03630, A0A0G9MXL1)
  gamma-L-glutamyl-L-cysteine + glycine + ATP = glutathione + ADP + phosphate + H(+) [RHEA:13557]

Pathway: glutathione biosynthesis (sulfur metabolism) in Aurantiacibacter luteus.
